L-leucine degradation in Colletotrichum sojae

Class: Amino-acid degradation. Proteins placed by automatic annotation (unreviewed entries).

Sub-pathway: (S)-3-hydroxy-3-methylglutaryl-CoA from 3-isovaleryl-CoA
Step 2 of 3: methylcrotonoyl-CoA carboxylase (EC 6.4.1.4). Genes: CSOJ01_01917 (A0A8H6JT64)
  3-methylbut-2-enoyl-CoA + hydrogencarbonate + ATP = 3-methyl-(2E)-glutaconyl-CoA + ADP + phosphate + H(+) [RHEA:13589]
